Pentose phosphate pathway in Thermoactinomyces intermedius

Class: Carbohydrate degradation. Proteins placed by automatic annotation (unreviewed entries).

Sub-pathway: D-glyceraldehyde 3-phosphate and beta-D-fructose 6-phosphate from D-ribose 5-phosphate and D-xylulose 5-phosphate (non-oxidative stage)
Step 2 of 3: transaldolase (EC 2.2.1.2). Genes: fsa (I8U20_06395, A0A8I1DC05)
  D-sedoheptulose 7-phosphate + D-glyceraldehyde 3-phosphate = D-erythrose 4-phosphate + beta-D-fructose 6-phosphate [RHEA:17053]

Sub-pathway: D-ribulose 5-phosphate from D-glucose 6-phosphate (oxidative stage)
Step 1 of 3: glucose-6-phosphate dehydrogenase (NADP(+)) (EC 1.1.1.49); glucose-6-phosphate dehydrogenase [NAD(P)(+)] (EC 1.1.1.363). Genes: zwf (I8U20_03945, A0A8I1DE10)
  D-glucose 6-phosphate + NADP(+) = 6-phospho-D-glucono-1,5-lactone + NADPH + H(+) [RHEA:15841]
Step 3 of 3: phosphogluconate dehydrogenase (NADP(+)-dependent, decarboxylating) (EC 1.1.1.44). Genes: gnd (I8U20_13195, A0A8I1A899), gndA (I8U20_07660, A0A8I1A964)
  6-phospho-D-gluconate + NADP(+) = D-ribulose 5-phosphate + CO2 + NADPH [RHEA:10116]
